A KEGG organism pathway
Organism: Brevibacillus sp. 7WMA2 (Prokaryotes > Bacteria > Bacilli > Brevibacillus)
Derived from the reference map by orthology, which does not show that the pathway is active here.

Reactions:
  Chloroacetic acid => Glycolate. Chloroacetic acid + H2O <=> Glycolate + Hydrochloric acid (R05287, EC 3.8.1.2). Catalysed by 2-haloacid dehalogenase: GOP56_06445.
  4-Chlorocatechol => 5-Chloro-2-hydroxymuconic semialdehyde. 4-Chlorocatechol + Oxygen <=> 5-Chloro-2-hydroxymuconic semialdehyde (R05406, EC 1.13.11.2). Catalysed by catechol 2,3-dioxygenase: GOP56_12195.

The pathway described above: Chlorocyclohexane and chlorobenzene degradation - Brevibacillus sp. 7WMA2
KEGG pathway brw00361
Class: Metabolism > Xenobiotics biodegradation and metabolism
